Organism: Thermocaproicibacter melissae MDTJ8, genome GCF_024498295.1 (Clostridia); 6 of 10 orthologous groups of one pathway present.

- ThrA, Homoserine dehydrogenase (COG0460; EC 1.1.1.3): NOG13_RS08505 (WP_283110130.1, 412 aa)
- MetA, Homoserine O-succinyltransferase (COG1897; EC 2.3.1.46): NOG13_RS08120 (WP_283110061.1, 306 aa)
- MET17, O-acetylhomoserine sulfhydrylase (COG2873; EC 2.5.1.49): NOG13_RS03275 (WP_283110855.1, 423 aa), NOG13_RS08080 (WP_283110057.1, 425 aa)
- MetH1, Methionine synthase I (cobalamin-dependent), methyltransferase domain (COG0646; EC 2.1.1.13): NOG13_RS06200 (WP_283109709.1, 342 aa), NOG13_RS08855 (WP_283110193.1, 791 aa)
- MetH2, Methionine synthase I, cobalamin-binding domain (COG1410; EC 2.1.1.13): NOG13_RS08850 (WP_283110192.1, 216 aa), NOG13_RS08855 (WP_283110193.1, 791 aa)
- MetK, S-adenosylmethionine synthetase (COG0192; EC 2.5.1.6): NOG13_RS05710 (WP_283109619.1, 394 aa)
Not found in this genome: MetC (COG0626), MET2 (COG2021), MetE (COG0620), MetK2 (COG1812)

Pathway or system: Methionine biosynthesis.
